Polyprenyl Metabolism in uncultured Termite group 1 bacterium phylotype Rs D17
Subsystem of EMBL GEMs uncultured Termite group 1 bacterium phylotype Rs D17, a genome-scale metabolic model of uncultured Termite group 1 bacterium phylotype Rs D17. It holds 3 reactions and 2 genes.
The model file names no subsystems; reactions are grouped by the subsystem or pathway that their identifiers have in BiGG, VMH, KEGG or MetaCyc, so a group may be only a fragment of its pathway.

reaction | equation | compartment | EC | gene rule | PMID
DPPS: Decaprenyl synthase | Farnesyl diphosphate + 7 Isopentenyl diphosphate → 7 Diphosphate + All trans Decaprenyl diphosphate | cytosol | 2.5.1.91 | - | -
UDPDPS: Undecaprenyl-diphosphate synthase | Isopentenyl diphosphate + All trans Decaprenyl diphosphate → Diphosphate + Undecaprenyl diphosphate | cytosol | - | WP_095558985.1 | -
MECDPDH: 2C-methyl-D-erythritol 2,4 cyclodiphosphate dehydratase | 2-C-methyl-D-erythritol 2,4-cyclodiphosphate + H+ → 1-hydroxy-2-methyl-2-(E)-butenyl 4-diphosphate + H2O | cytosol | - | WP_015423419.1 | -